Organism: Marinococcus luteus. Proteins placed by automatic annotation (unreviewed entries).

Sub-pathway: L-histidine from 5-phospho-alpha-D-ribose 1-diphosphate
Step 1 of 9: ATP phosphoribosyltransferase (EC 2.4.2.17). Genes: hisG (SAMN05421781_1576, A0A1H2U514)
  1-(5-phospho-beta-D-ribosyl)-ATP + diphosphate = 5-phospho-alpha-D-ribose 1-diphosphate + ATP [RHEA:18473]
Step 3 of 9: phosphoribosyl-AMP cyclohydrolase (EC 3.5.4.19); phosphoribosyl-ATP diphosphatase (EC 3.6.1.31). Genes: hisI (SAMN05421781_1570, A0A1H2U6B4)
  1-(5-phospho-beta-D-ribosyl)-5'-AMP + H2O = 1-(5-phospho-beta-D-ribosyl)-5-[(5-phospho-beta-D-ribosylamino)methylideneamino]imidazole-4-carboxamide [RHEA:20049]
  1-(5-phospho-beta-D-ribosyl)-ATP + H2O = 1-(5-phospho-beta-D-ribosyl)-5'-AMP + diphosphate + H(+) [RHEA:22828]
Step 4 of 9: 1-(5-phosphoribosyl)-5-[(5-phosphoribosylamino)methylideneamino]imidazole-4-carboxamide isomerase (EC 5.3.1.16). Genes: hisA (SAMN05421781_1572, A0A1H2U5S6)
  1-(5-phospho-beta-D-ribosyl)-5-[(5-phospho-beta-D-ribosylamino)methylideneamino]imidazole-4-carboxamide = 5-[(5-phospho-1-deoxy-D-ribulos-1-ylimino)methylamino]-1-(5-phospho-beta-D-ribosyl)imidazole-4-carboxamide [RHEA:15469]
Step 5 of 9: imidazole glycerol-phosphate synthase (EC 4.3.2.10). Genes: hisF (SAMN05421781_1571, A0A1H2U6N0)
  5-[(5-phospho-1-deoxy-D-ribulos-1-ylimino)methylamino]-1-(5-phospho-beta-D-ribosyl)imidazole-4-carboxamide + L-glutamine = D-erythro-1-(imidazol-4-yl)glycerol 3-phosphate + 5-amino-1-(5-phospho-beta-D-ribosyl)imidazole-4-carboxamide + L-glutamate + H(+) [RHEA:24793]
Step 5 of 9: imidazole glycerol-phosphate synthase (EC 4.3.2.10); glutaminase (EC 3.5.1.2). Genes: hisH (SAMN05421781_1573, A0A1H2U4W9)
  5-[(5-phospho-1-deoxy-D-ribulos-1-ylimino)methylamino]-1-(5-phospho-beta-D-ribosyl)imidazole-4-carboxamide + L-glutamine = D-erythro-1-(imidazol-4-yl)glycerol 3-phosphate + 5-amino-1-(5-phospho-beta-D-ribosyl)imidazole-4-carboxamide + L-glutamate + H(+) [RHEA:24793]
  L-glutamine + H2O = L-glutamate + NH4(+) [RHEA:15889]
Step 6 of 9: imidazoleglycerol-phosphate dehydratase (EC 4.2.1.19). Genes: hisB (SAMN05421781_1574, A0A1H2U6X6)
  D-erythro-1-(imidazol-4-yl)glycerol 3-phosphate = 3-(imidazol-4-yl)-2-oxopropyl phosphate + H2O [RHEA:11040]
Step 7 of 9: histidinol-phosphate transaminase (EC 2.6.1.9). Genes: hisC (SAMN05421781_0690, A0A1H2RBV1)
  L-histidinol phosphate + 2-oxoglutarate = 3-(imidazol-4-yl)-2-oxopropyl phosphate + L-glutamate [RHEA:23744]
Step 8 of 9: histidinol-phosphatase (EC 3.1.3.15). Genes: SAMN05421781_1437 (A0A1H2TJ68), SAMN05421781_2190 (A0A1H2VPN1)
  L-histidinol phosphate + H2O = L-histidinol + phosphate [RHEA:14465]
Step 9 of 9: histidinol dehydrogenase (EC 1.1.1.23). Genes: hisD (SAMN05421781_1575, A0A1H2U541)
  L-histidinol + 2 NAD(+) + H2O = L-histidine + 2 NADH + 3 H(+) [RHEA:20641]

Not placed at a step:
Other members. Genes: hisZ (SAMN05421781_1577, A0A1H2U7E9)

Pathway: L-histidine biosynthesis (amino-acid biosynthesis) in Marinococcus luteus.
